Cysteine Metabolism in Actinopolyspora halophila DSM 43834
Subsystem of EMBL GEMs Actinopolyspora halophila DSM 43834, a genome-scale metabolic model of Actinopolyspora halophila DSM 43834. It holds 12 reactions and 17 genes.
The model file names no subsystems; reactions are grouped by the subsystem or pathway that their identifiers have in BiGG, VMH, KEGG or MetaCyc, so a group may be only a fragment of its pathway.

reaction | equation | compartment | EC | gene rule | PMID
AMPTASECG: Alanyl aminopeptidase (cys-gly) | Cys-Gly + H2O → L-Cysteine + Glycine | cytosol | 3.4.13.18 | WP_017973684.1 or WP_017973775.1 or WP_017976230.1 | -
AHSERL4: Cysteine synthase  Thiosulfate | O-Acetyl-L-serine + Reduced thioredoxin + Thiosulfate ⇌ Acetate + L-Cysteine + H+ + Sulfite + Oxidized thioredoxin | cytosol | 2.5.1.47, 2.5.1.49, 4.2.99.8 | WP_017974197.1 | -
CYSDS: Cysteine Desulfhydrase | L-Cysteine + H2O → Hydrogen sulfide + Ammonium + Pyruvate | cytosol | 4.4.1.8 | WP_017973014.1 or WP_017975525.1 | -
CYSS: Cysteine synthase | O-Acetyl-L-serine + Hydrogen sulfide → Acetate + L-Cysteine + H+ | cytosol | 2.5.1.65 | WP_017974197.1 or WP_017975133.1 or WP_017975705.1 or WP_017976286.1 | -
CYSS_2: Cysteine synthase | O-Acetyl-L-serine + Hydrogen sulfide → Acetate + L-Cysteine | cytosol | 2.5.1.47, 2.5.1.65 | WP_017974197.1 | -
SULR: Sulfite reductase  NADPH2 | 5 H+ + 3 Nicotinamide adenine dinucleotide phosphate - reduced + Sulfite → 3 H2O + Hydrogen sulfide + 3 Nicotinamide adenine dinucleotide phosphate | cytosol | 1.8.1.2 | - | -
SADT2: Sulfate adenyltransferase | ATP + GTP + H2O + Sulfate → Adenosine 5'-phosphosulfate + GDP + Phosphate + Diphosphate | cytosol | 2.7.7.4 | WP_017976810.1 or (WP_085945781.1 and WP_085945782.1) | -
ADSK: Adenylyl-sulfate kinase | Adenosine 5'-phosphosulfate + ATP → ADP + H+ + 3'-Phosphoadenylyl sulfate | cytosol | 2.7.1.25 | WP_017974642.1 or (WP_085945781.1 and WP_085945782.1) | -
PAPSR: Phosphoadenylyl-sulfate reductase (thioredoxin) | 3'-Phosphoadenylyl sulfate + Reduced thioredoxin → 2 H+ + Adenosine 3',5'-bisphosphate + Sulfite + Oxidized thioredoxin | cytosol | 1.8.4.8 | WP_017972635.1 or WP_017973855.1 | -
BPNT: 3',5'-bisphosphate nucleotidase | H2O + Adenosine 3',5'-bisphosphate → AMP + Phosphate | cytosol | 3.1.3.7 | - | -
SERAT: Serine O-acetyltransferase | Acetyl-CoA + L-Serine ⇌ O-Acetyl-L-serine + Coenzyme A | cytosol | 2.3.1.30 | WP_083921724.1 | -
SLCYSS: O-acetyl-L-serine sulfhydrylase | O-Acetyl-L-serine + Thiosulfate → Acetate + S-Sulfo-L-cysteine | cytosol | 2.5.1.47 | WP_017973618.1 or WP_017974197.1 | -